Reactions with no subsystem in Macrococcoides goetzii
Subsystem of 1891097.9 (emmamglass/ProbioticsAndWomensHealth), a genome-scale metabolic model of Macrococcoides goetzii. It holds 104 reactions and 122 genes.
Identifiers like sgn:SGRA_0649 are KEGG genes, often of other species, which seem to stand in for this genome's matching genes.

- ATP + N-Acetyl-beta-D-glucosamine <-> ADP + H+ + 2-acetamido-2-deoxy-1-O-phosphonato-alpha-D-glucopyranose in the cytosol. ATP:N-acetyl-D-glucosamine 1-phosphotransferase (EC 2.7.1.162), encoded by sgn:SGRA_0649 or rva:Rvan_3095.
- (2Z,6Z,10Z,14Z,18Z,22Z,26Z,30Z,34E,38E)-3,7,11,15,19,23,27,31,35,39,43-undecamethyltetratetraconta-2,6,10,14,18,22,26,30,34,38,42-undecaen-1-yl phosphate + UDP-glucose <-> alpha-D-Glucopyranosyl-diphospho-ditrans,octacis-undecaprenol + UMP in the cytosol. UDP-glucose:ditrans,octacis-undecaprenyl-phosphate glucose phosphotransferase (EC 2.7.8.31), encoded by met:M446_4990.
- tRNA uridine + C15812 + ATP <-> tRNA containing s2U + C15811 + PPi + AMP in the cytosol. [enzyme]-S-sulfanylcysteine:tRNA-uridine sulfurtransferase(ATP-hydrolysing) (EC 2.8.1.4), encoded by macr:BHM04_02650.
- Riboflavin + NADH + 2 H+ <-> Reduced riboflavin + NAD in the cytosol. Reduced-Riboflavin:Nad+ Oxidoreductase (EC 1.5.1.30, 1.5.1.41), encoded by lje:BUE77_07800.
- FAD + NADH + H+ <-> FADH2 + NAD in the cytosol. Fadh2:Nad+ Oxidoreductase (EC 1.5.1.37), encoded by lje:BUE77_07800.
- Purine + Ribose 1-phosphate -> Nebularine + Phosphate in the cytosol. Purine-Nucleoside:Phosphate Ribosyltransferase (EC 2.4.2.1), encoded by macr:BHM04_09630.
- 2 S + Protein N6-(octanoyl)lysine + S-Adenosyl-L-methionine <-> Protein N6-(lipoyl)lysine + L-Methionine + H+ + 5'-Deoxyadenosine in the cytosol. Protein N6 Octanoyl Lysine Sulfur Sulfurtransferase, encoded by macr:BHM04_06750.
- 0.05 L-Tryptophan + 0.5 L-Alanine + 0.25 L-Arginine + 0.5 L-Asparagine + 0.5 L-Aspartate + 0.05 L-Cysteine + 0.25 L-Glutamine + 0.5 L-Glutamate + 0.5 Glycine + 0.05 L-Histidine + 0.5 L-Isoleucine + 0.5 L-Leucine + 0.5 L-Lysine + 0.25 L-Methionine + 0.5 L-Phenylalanine + 0.25 L-Proline + 0.5 L-Serine + 0.5 L-Threonine + 0.25 L-Tyrosine + 0.5 L-Valine + H2O + 20 ATP -> Protein biosynthesis + 20 ADP + 20 Phosphate in the cytosol. Protein biosynthesis, no gene assigned.
- 0.4 Protein biosynthesis + 0.15 RNA transcription + 0.05 DNA replication + 0.05 Lipid + 0.2 Cell Wall polymer + 0.2 Cofactor Pool + 20 H2O + 20 ATP -> Biomass + 20 ADP + 20 Phosphate in the cytosol. Biomass Reaction, no gene assigned.
- Vitamin K + NADH + H+ <-> Reduced Vitamin K + NAD in the cytosol. NADH:(quinone-acceptor) oxidoreductase (EC 1.6.5.2), encoded by cpas:Clopa_4724 or bcz:BCE33L3128.
- 2 GTP <-> cdiGMP + 2 PPi + 2 H+ in the cytosol. Pled (EC 2.7.7.65), encoded by pin:Ping_2916 or ecog:FIV45_08635 or dti:Desti_0450 or hebr:AEBR_1492 or cad:Curi_c28900 or mhor:MSHOH_2111 or kst:KSMBR1_1896 or mbu:Mbur_2108 or cdc:CD196_0477 or pht:BLM14_10260 or fsi:Flexsi_2012 or mmh:Mmah_1021 or gee:GM3708_805 or aar:Acear_0873 or trs:Terro_3196 or caby:Cabys_1929.
- N-Acetylmuramoyl-Ala + H2O <-> N-Acetyl-D-muramoate + L-Alanine in the cytosol. N-Acetylmuramoyl-Ala amidohydrolase (EC 3.5.1.28), encoded by micg:GJV80_20440 or vac:E4Z98_09110 or vas:GT360_13010 or macr:BHM04_02595 or mcl:MCCL_1511 or dhd:Dhaf_4849 or sfq:C7J90_10750 or bcy:Bcer98_3449 or roc:HF520_02550 or twi:Thewi_1113 or mcl:MCCL_0980 or oih:OB0220 or lbh:Lbuc_1998.
- H2S2O3 + O-Acetyl-L-serine + trdrd <-> Sulfite + L-Cysteine + Acetate + H+ + trdox in the cytosol. O3-Acetyl-L-serine acetate-lyase (adding hydrogen sulfide) (EC 2.5.1.47, 2.5.1.49), encoded by carc:NY10_1407 or mcak:MCCS_24650 or pfla:Pflav_073950 or ssif:AL483_04915.
- 3 H2O + NADP + H2S <-> NADPH + 5 H+ + Sulfite in the cytosol. Hydrogen Sulfide Nadp Oxidoreductase, encoded by bmyc:DJ92_1849.
- Base Q + tRNA guanine <-> tRNA queuine + Guanine in the cytosol. tRNA-guanine:queuine tRNA-ribosyltransferase (EC 2.4.2.29), encoded by psf:PSE_3210 or macr:BHM04_02550.
- Monocarboxylic acid amide + H2O <-> NH3 + Carboxylic acid in the cytosol. Monocarboxylic acid amide amidohydrolase (EC 3.5.1.4), encoded by lagg:B0E33_10030 or vei:Veis_0353.
- 2-Glyceride + H2O <-> Carboxylic acid + H+ + Glycerol in the cytosol. 2-Acylglycerol Acylhydrolase (EC 3.1.1.23), encoded by pdr:H681_15950.
- 2 Phosphatidylglycerol dioctadecanoyl <-> cardiolipin tetraoctadecanoyl + Glycerol in the cytosol. cardiolipin synthase (periplasmic, n-C18:0), no gene assigned.
- cardiolipin tetraoctadecanoyl + H2O <-> 1,2-dioctadecanoyl-sn-glycerol 3-phosphate + Phosphatidylglycerol dioctadecanoyl in the cytosol. cardiolipin hydrolase (periplasm, n-C18:0), no gene assigned.
- H+ + strcoa + 1-octadecanoyl-sn-glycerol 3-phosphate <-> 1,2-dioctadecanoyl-sn-glycerol 3-phosphate + CoA in the cytosol. stearoyl-1-acylglycerol-3-phosphate O-acyltransferase (EC 2.3.1.51), no gene assigned.
- 0.005 Phosphatidylglycerophosphate ditetradecanoyl + 0.005 Phosphatidylglycerophosphate dihexadecanoyl + 0.005 Diglucosyl-1,2 dipalmitoylglycerol + 0.005 Diglucosyl-1,2 dimyristoylglycerol + 0.005 Monoglucosyl-1,2 dipalmitoylglycerol + 0.005 Monoglucosyl-1,2 dimyristoylglycerol + 0.005 Phosphatidylglycerol dioctadecanoyl -> Lipid in the cytosol. Lipid composition, no gene assigned.
- ATP + Adenylylselenate <-> 3'-Phosphoadenylylselenate + ADP + H+ in the cytosol. ATP:adenylylsulfate 3'-phosphotransferase (EC 2.7.1.25), encoded by nde:NIDE0411 or bju:BJ6T_83700 or ahu:A6A40_03165.
- ATP + D-Fructose <-> D-fructose-6-phosphate + ADP + H+ in the cytosol. Fructokinase (EC 2.7.1.1, 2.7.1.4), encoded by ser:SERP1494 or macr:BHM04_00025.
- H+ + 5 PRPP + 3 Quinolinate -> 13 CO + 6 PPi + 3 Nicotinate ribonucleotide in the cytosol. Nicotinate Nucleotide Pyrophosphate Phosphoribosyltransferase Carboxylating, encoded by macr:BHM04_08455.
- 1,3-Bisphospho-D-glycerate + H2O -> Phosphate + H+ + 3-Phosphoglycerate in the cytosol. Acylphosphatase (EC 3.6.1.7), encoded by macr:BHM04_03850.
- Cyanoglycoside + H2O <-> Cyanohydrin + D-Glucose in the cytosol. Cyanoglycoside glucohydrolase (EC 3.2.1.21), encoded by noa:BKM31_32915.
- 2-Propyn-1-al + H2O + NAD <-> Propynoate + NADH + 2 H+ in the cytosol. 2-Propyn-1-al:NAD+ oxidoreductase (EC 1.2.1.3), encoded by macr:BHM04_07695 or macr:BHM04_00375 or sld:T261_0279.
- 3alpha,7alpha-Dihydroxy-5beta-cholestan-26-al + H2O + NAD <-> 3alpha,7alpha-Dihydroxy-5beta-cholestanate + NADH + 2 H+ in the cytosol. 3alpha,7alpha-Dihydroxy-5beta-cholestan-26-al:NAD+ oxidoreductase (EC 1.2.1.3), encoded by macr:BHM04_07695 or macr:BHM04_00375 or sld:T261_0279.
- S-(3-Methylbutanoyl)-dihydrolipoamide + CoA <-> Isovaleryl-CoA + Dihydrolipoamide in the cytosol. Dihydrolipoyllysine-Residue (2-Methylpropanoyl)Transferase, Isovaleryl-Coa Forming (EC 2.3.1.168), encoded by efi:OG1RF_11370.
- S-(2-Methylbutanoyl)-dihydrolipoamide + CoA <-> Dihydrolipoamide + 2-Methylbutyryl-CoA in the cytosol. Dihydrolipoyllysine-Residue (2-Methylpropanoyl)Transferase, 2-Methylbutanoyl-Coa Forming (EC 2.3.1.168), encoded by efi:OG1RF_11370.
- NAD + Dihydrolipoamide <-> Lipoamide + NADH + H+ in the cytosol. Dihydrolipoamide Dehydrogenase (EC 1.8.1.4), encoded by jda:BW727_101906 or macr:BHM04_05905 or slz:B5P37_05650.
- 3-Methyl-2-oxobutanoate + H+ + Lipoamide -> CO2 + S-(2-Methylpropionyl)-dihydrolipoamide in the cytosol. 3-Methyl-2-Oxobutanoate:Lipoamide Oxidoreductase(Decarboxylating And Acceptor-2-Methylpropanoylating) (EC 1.2.4.4), encoded by efa:EF1659 or sta:STHERM_c19760 or efl:EF62_2038.
- 2-Oxo-3-methylvalerate + H+ + Lipoamide <-> CO2 + S-(2-Methylbutanoyl)-dihydrolipoamide in the cytosol. 2-oxoisovalerate dehydrogenase, putative / 3-methyl-2-oxobutanoate dehydrogenase, putative / branched-chain alpha-keto acid dehydrogenase E1 alpha subunit, putative (EC 1.2.4.4), encoded by efa:EF1659 or sta:STHERM_c19760 or efl:EF62_2038.
- Pyruvate + H+ + Lipoamide -> CO2 + S-Acetyldihydrolipoamide in the cytosol. PYRUVATEDECARB-RXN (EC 1.2.4.1), encoded by slz:B5P37_05665 or slz:B5P37_05660 or macr:BHM04_05920 or macr:BHM04_05915.
- 2-Hydroxyethyl-ThPP + Pyruvate <-> (2S)-2-hydroxy-2-methyl-3-oxobutanoate + TPP in the cytosol. (S)-2-Acetolactate pyruvate-lyase (carboxylating) (EC 2.2.1.6), encoded by macr:BHM04_10640.
- 2-Oxobutyrate + 2-Hydroxyethyl-ThPP <-> 2-Aceto-2-hydroxybutanoate + TPP in the cytosol. (S)-2-Aceto-2-hydroxybutanoate pyruvate-lyase (carboxylating) (EC 2.2.1.6), encoded by macr:BHM04_10640.
- Pyruvate + 2-Hydroxyethyl-ThPP <-> TPP + ALCTT in the cytosol. 2-Acetolactate pyruvate-lyase (carboxylating) (EC 2.2.1.6), encoded by macr:BHM04_10640.
- NADPH + H+ + 2-Aceto-2-hydroxybutanoate <-> H2O + NADP + 3MOP in the cytosol. Lumped Isoleucine Synthesis (EC 1.1.1.86, 4.2.1.9), no gene assigned.
- O2 + L-Malate -> H2O2 + Oxaloacetate in the cytosol. Malate Oxidase (EC 1.1.3.3), encoded by macr:BHM04_07720.
- CTP + tRNA with a 3' cytidine <-> tRNA with a 3' CC + PPi + H+ in the cytosol. CTP:tRNA cytidylyltransferase (EC 2.7.7.72), encoded by macr:BHM04_03580.
- tRNA with a 3' CC + ATP <-> tRNA with a 3' CCA end + PPi + H+ in the cytosol. ATP:tRNA adenylyltransferase (EC 2.7.7.72), encoded by macr:BHM04_03580.
- 2-Dehydro-D-galactonate + NADP <-> 2,5-diketo-D-gluconate + NADPH + H+ in the cytosol. 2-dehydro-L-idonate:NADP+ 5-oxidoreductase (EC 1.1.1.274), encoded by wko:WKK_03690 or amyb:BKN51_01920.
- 2-Inosose -> D-2,3-Diketo 4-deoxy-epi-inositol + H2O in the cytosol. R05659, encoded by rhi:NGR_b04470.
- dTDPglucose <-> dTDP-galactose in the cytosol. dTDPglucose 4-epimerase (EC 5.1.3.2), encoded by lgy:T479_03710 or macr:BHM04_08320 or bthv:CQJ30_03015.
- N-Acyl-L-homoserine lactone + H2O <-> N-Acyl-L-homoserine + H+ in the cytosol. N-acyl-L-homoserine-lactone lactonohydrolase (EC 3.1.1.81), encoded by macr:BHM04_08430.
- NAD + 4-(Phosphonooxy)-threonine -> NADH + CO2 + 3-Amino-2-oxopropyl phosphate in the cytosol. 4-(phosphonooxy)threonine:NAD oxidoreductase (EC 1.1.1.262), encoded by rhj:HZY79_12550.
- H2O + Adenosine 3-5-bisphosphate -> Phosphate + AMP in the cytosol. 3'(2'),5'-BISPHOSPHATE-NUCLEOTIDASE-RXN (EC 3.1.3.7), encoded by pdh:B9T62_09705 or dat:HRM2_10850 or roc:HF520_08895 or macr:BHM04_02015 or kst:KSMBR1_2007 or gsb:GSUB_06890.
- D-Glc-beta-(1->4)-Glc-alpha-1-diphospho-ditrans,octacis-undecaprenol + GDP-mannose <-> D-Man-alpha-(1->3)-D-Glc-beta-(1->4)-D-Glc-alpha-1-diphospho-ditrans,octacis-undecaprenol + GDP in the cytosol. GDP-mannose:D-Glc-beta-(1->4)-Glc-alpha-1-diphospho-ditrans,octacis-undecaprenol 3-alpha-mannosyltransferase (EC 2.4.1.252), encoded by agw:QT03_C0001G0581.
- Methanol + H2O2 -> Formaldehyde + 2 H2O in the cytosol. Methanol Hydrogen Peroxide Oxidoreductase (EC 1.11.1.21, 1.11.1.6, 1.11.1.7), encoded by rsa:RSal33209_0845 or macr:BHM04_04465 or mcak:MCCS_01800.
- cellobiose 6-phoshate + H2O <-> beta-D-Glucose + beta-D-Glucose 6-phosphate in the cytosol. 6-Phospho-Beta-D-Glucosyl-(1->4)-D-Glucose 6-Phosphoglucohydrolase (EC 3.2.1.86), encoded by macr:BHM04_07750.
- Acyl-[acyl-carrier protein] + NADP <-> trans-2,3-Dehydroacyl-[acyl-carrier protein] + NADPH + H+ in the cytosol. 1.3.1.10-RXN (EC 1.3.1.104, 1.3.1.39), encoded by macr:BHM04_06325.
- NADP + 6-O-phosphonato-alpha-D-glucopyranose <-> NADPH + H+ + 6-phospho-D-glucono-1-5-lactone in the cytosol. Glucose 6-Phosphate Dehydrogenase (G6P-A) (EC 1.1.1.49), encoded by macr:BHM04_03320.
- CO2 + H+ + Succinyl-CoA + Reducedferredoxin <-> CoA + 2-Oxoglutarate + Oxidizedferredoxin in the cytosol. 2-oxoglutarate synthase (EC 1.2.7.3), encoded by macr:BHM04_04700 or macr:BHM04_04705.
- 10 H+ + 5 2-C-methyl-D-erythritol2-4-cyclodiphosphate + 2 Reducedferredoxin <-> 5 H2O + 5 1-Hydroxy-2-methyl-2-butenyl 4-diphosphate + 2 Oxidizedferredoxin in the cytosol. E 4 Hydroxy 3 Methylbut 2 En 1 Yl Diphosphate Oxidized Ferredoxin Oxidoreductase Hydrating, no gene assigned.
- Starch <-> Dextrin in the cytosol. Alpha-Amylase, Amy3, Putative / 1,4-Alpha-D-Glucan Glucanohydrolase, Putative (EC 3.2.1.1), encoded by macr:BHM04_08300.
- H2O + ATP + Selenomethionine <-> Se-Adenosylselenomethionine + Phosphate + PPi + H+ in the cytosol. Atp:L-Selenomethione S-Adenosyltransferase (EC 2.5.1.6), encoded by macr:BHM04_01275.
- Plastoquinol-9 + 2 Oxidized plastocyanin <-> Plastoquinone A + 2 Reduced plastocyanin + 2 H+ in the cytosol. Plastoquinol:oxidized-plastocyanin oxidoreductase (EC 1.10.9.1), encoded by cpc:Cpar_1735.
- Plastoquinol-1 + 2 Oxidized plastocyanin <-> Plastoquinone-1 + 2 H+ + 2 Reduced plastocyanin in the cytosol. Plastoquinol:oxidized-plastocyanin oxidoreductase (EC 1.10.9.1), encoded by cpc:Cpar_1735.
- Citrate <-> Isocitrate in the cytosol. Aconitate Hydratase, Glyoxysome (EC 4.2.1.3), encoded by macr:BHM04_04325.
- 4-Carboxy-4-hydroxy-2-oxoadipate <-> 4-Carboxy-2-oxo-3-hexenedioate + H2O in the cytosol. 4-Carboxy-4-hydroxy-2-oxoadipate hydro-lyase (EC 4.2.1.80), encoded by ebw:BWG_0239.
- 37 1-4-Dihydroxy-2-naphthoate + 14 Farnesylfarnesylgeraniol <-> 27 CO2 + 14 PPi + 135 H+ + 47 2dmmq7 in the cytosol. R05617_c, encoded by macr:BHM04_01210.
- Cobalt-precorrin 6B + 2 S-Adenosyl-L-methionine <-> Cobalt-precorrin 8 + CO2 + 2 S-Adenosyl-homocysteine + H+ in the cytosol. precorrin-6Y C5,15-methyltransferase (decarboxylating) (EC 2.1.1.132), encoded by cbv:U729_256.
- strcoa + NADPH + O2 + 2 H+ <-> 2 H2O + NADP + Octadecenoyl-CoA in the cytosol. stearoyl-CoA desaturase (n-C18:0CoA -> n-C18:1CoA), no gene assigned.
- Octadecenoyl-CoA + 8 H2O + 8 NAD + NADPH + 8 O2 + 8 CoA <-> 8 NADH + NADP + 9 Acetyl-CoA + 8 H2O2 + 8 H+ in the cytosol. Fatty acid oxidation (double bond on even num. carbon), peroxisomal, no gene assigned.
- L-2-Amino-4-(hydroxymethylphosphinyl)butanoate + Acetyl-CoA <-> N-Acetylphinothricin + CoA + H+ in the cytosol. acetyl-CoA:phosphinothricin N-acetyltransferase (EC 2.3.1.183), encoded by sgs:AVL59_43885 or mmw:Mmwyl1_0488.
- Carboxybiotin-carboxyl-carrier protein + Acetyl-CoA <-> Holo-[carboxylase] + Malonyl-CoA in the cytosol. Acetyl-Coa Carboxylase (Biotin-Dependent) (EC 6.4.1.2), encoded by macr:BHM04_02030 or macr:BHM04_02035.
- ATP + H2CO3 + Holo-[carboxylase] <-> ADP + Phosphate + H+ + Carboxybiotin-carboxyl-carrier protein in the cytosol. biotin carboxylase (EC 6.3.4.14), encoded by mcak:MCCS_19190 or macr:BHM04_03145 or tbc:A0O31_00185.
- 7 NADH + PPi + AMP + 8 Acetyl-CoA + 8 H+ + 7 FADH2 -> 7 H2O + ATP + 7 NAD + 8 CoA + 7 FAD + Palmitate in the cytosol. Fatty acid oxidation (n-C16:0), no gene assigned.
- 2-hexadecanoyl-sn-glycerol 3-phosphate + H2O <-> 2 H+ + Glycerol-3-phosphate + Palmitate in the cytosol. Lysophospholipase L2 (2-acylglycerophosphotidate, n-C16:0) (EC 3.1.1.5), no gene assigned.
- Glycerol-3-phosphate + Myristoyl-ACP <-> 1-tetradecanoyl-sn-glycerol 3-phosphate + ACP in the cytosol. glycerol-3-phosphate acyltransferase (C14:0) (EC 2.3.1.15), no gene assigned.
- 1-tetradecanoyl-sn-glycerol 3-phosphate + H+ + Myristoyl-ACP <-> 1,2-ditetradecanoyl-sn-glycerol 3-phosphate + ACP in the cytosol. 1-tetradecanoyl-sn-glycerol 3-phosphate O-acyltransferase (n-C14:0) (EC 2.3.1.51), no gene assigned.
- CDP-1,2-ditetradecanoylglycerol + H2O <-> 1,2-ditetradecanoyl-sn-glycerol 3-phosphate + CMP + H+ in the cytosol. CDP-Diacylglycerol pyrophostatase (n-C14:0) (EC 3.6.1.26), no gene assigned.
- ATP + 1,2-Diacyl-sn-glycerol ditetradecanoyl <-> ADP + 1,2-ditetradecanoyl-sn-glycerol 3-phosphate in the cytosol. diacylglycerol kinase (n-C14:0) (EC 2.7.1.107), no gene assigned.
- CDP-1,2-dihexadecanoylglycerol + Glycerol-3-phosphate <-> CMP + Phosphatidylglycerophosphate dihexadecanoyl in the cytosol. Phosphatidylglycerol synthase (n-C16:0) (EC 2.7.8.5), no gene assigned.
- Glycerol-3-phosphate + CDP-1,2-ditetradecanoylglycerol <-> CMP + Phosphatidylglycerophosphate ditetradecanoyl in the cytosol. Phosphatidylglycerol synthase (n-C14:0) (EC 2.7.8.5), no gene assigned.
- H2O + 1,2-dihexadecanoyl-sn-glycerol 3-phosphate <-> H+ + Palmitate + 2-hexadecanoyl-sn-glycerol 3-phosphate in the cytosol. Phospholipase A1 (phosphatidate, n-C16:0) (periplasm) (EC 3.1.1.32), no gene assigned.
- 7 H2O + 7 NAD + NADPH + 7 O2 + 7 CoA + Hexadecenoyl-CoA <-> 7 NADH + NADP + 8 Acetyl-CoA + 7 H2O2 + 7 H+ in the cytosol. Fatty acid oxidation (double bond on even num. carbon), peroxisomal, no gene assigned.
- 0.005 BIOT + 0.005 PAN + 0.005 Pyridoxol + 0.005 Folate + 0.005 Nicotinamide + 0.005 ABEE + 0.005 Riboflavin + 0.005 Thiamin + 0.005 Co2+ + 0.005 Mn2+ + 0.005 Mg + 0.005 Na+ + 0.005 Ca2+ + 0.005 Fe2+ + 0.005 K+ + 0.005 Cl- + 0.005 Acetyl-CoA + 0.0005 CoA + 0.0005 FAD + 0.005 NAD + 0.005 NADH + 0.005 NADP + 0.005 NADPH + 0.005 ATP + 0.005 ADP + 0.5 Phosphate + 0.005 PPi + 0.005 GTP + 0.005 GDP -> Cofactor Pool in the cytosol. Cofactor Pool, no gene assigned.
- Fenchyl alcohol + NAD + H+ <-> (R)-(+)-Citronellal + NADH in the cytosol. alcohol dehydrogenase [NAD(P)+] (EC 1.1.1.71), no gene assigned.
- H2O + NAD + (R)-(+)-Citronellal <-> Decanoate + NADH in the cytosol. Aldehyde Dehydrogenase [Nad(P)+] (EC 1.2.1.5), no gene assigned.
- ATP + H2CO3 + AIR -> ADP + Phosphate + H+ + 5'-Phosphoribosyl-4-carboxy-5-aminoimidazole in the cytosol. NCAIR synthetase and NCAIR mutase, no gene assigned.
- 1,2-Diacyl-sn-glycerol ditetradecanoyl + UDP-glucose <-> UDP + Monoglucosyl-1,2 dimyristoylglycerol in the cytosol. myristoyl-UDP-glucosyltransferase (monoglucosyl), no gene assigned.
- UDP-glucose + Monoglucosyl-1,2 dimyristoylglycerol <-> UDP + Diglucosyl-1,2 dimyristoylglycerol in the cytosol. myristoyl-UDP-glucosyltransferase (diglucosyl), no gene assigned.
- N-Acetyl-beta-D-mannosaminyl-1,4-N-acetyl-D- glucosaminyldiphosphoundecaprenol + CDPglycerol -> Teichoic acid + CMP in the cytosol. Teichoic acid biosynthesis, no gene assigned.
- 0.05 Teichoic acid + 1.5 generic peptidoglycan (mass) -> Cell Wall polymer in the cytosol. Gram positive cell wall biosynthesis, no gene assigned.
- CDP-1,2-dihexadecanoylglycerol + H2O <-> 1,2-dihexadecanoyl-sn-glycerol 3-phosphate + CMP + H+ in the cytosol. CDP-Diacylglycerol pyrophostatase (n-C16:0) (EC 3.6.1.26), no gene assigned.
- 1,2-Diacyl-sn-glycerol dihexadecanoyl + ATP <-> ADP + 1,2-dihexadecanoyl-sn-glycerol 3-phosphate in the cytosol. diacylglycerol kinase (n-C16:0) (EC 2.7.1.107), no gene assigned.
- 0.5 CTP + 0.5 UTP + 2 ATP + 0.5 GTP + H2O -> RNA transcription + 2 ADP + 2 Phosphate + PPi in the cytosol. RNA transcription, no gene assigned.
- NADPH + O2 + 2 H+ + Palmitoyl-CoA <-> Hexadecenoyl-CoA + 2 H2O + NADP in the cytosol. Palmitoyl-CoA desaturase (n-C16:0CoA -> n-C16:1CoA), no gene assigned.
- Undecaprenyl-diphospho-N-acetylmuramoyl-(N-acetylglucosamine)-L-alanyl-gamma-D-glutamyl-L-lysyl-D-alanyl-D-alanine + Undecaprenyl-diphospho-N-acetylmuramoyl--N-acetylglucosamine-L-ala-D-glu-meso-2-6-diaminopimeloyl-D-ala-D-ala + 4 ATP + H2O -> generic peptidoglycan (mass) + Bactoprenyl diphosphate + 0.5 D-Alanine + 4 ADP + 4 Phosphate in the cytosol. Peptidoglycan synthesis, no gene assigned.
- H2O + UDP-N-acetylmuramoyl-L-alanyl-D-glutamyl-L-lysyl-D-alanyl-D-alanine <-> UDP-N-acetylmuramoyl-L-alanyl-D-glutamyl-L-lysyl-D-alanine + D-Alanine in the cytosol. Udp-N-Acetylmuramoyl-L-Alanyl-Gamma-D-Glutamyl-L-Lysyl-D-Alanyl-D-Alanine Carboxypeptidase (EC 3.4.17.8), no gene assigned.
- H2O + UDPMurAc(oyl-L-Ala-D-gamma-Glu-L-Lys-D-Ala-D-Ala) <-> D-Alanine + UDP-N-acetylmuramoyl-L-alanyl-D-glutamyl-L-lysyl-D-alanine in the cytosol. UDP-N-acetylmuramoyl-L-alanyl-gamma-D-glutamyl-L-lysyl-D-alanyl-D-alanine carboxypeptidase, no gene assigned.
- H2O + 5-Methyltetrahydrofolate -> 4 H+ + 10-Formyltetrahydrofolate in the cytosol. Methenyltetrahydrofolate cyclohydrolase (EC 3.5.4.9), no gene assigned.
- dATP + 0.5 dCTP + TTP + 0.5 dGTP + 4 ATP + H2O -> DNA replication + 4 ADP + 4 Phosphate + PPi in the cytosol. DNA replication, no gene assigned.
- H2O [extracellular] + ATP [cytosol] + 2 K+ [extracellular] + 3 Na+ [extracellular] <-> 2 K+ [cytosol] + 3 Na+ [cytosol] + ADP [cytosol] + Phosphate [cytosol] + H+ [cytosol]. Sodium Pump (EC 3.6.3.9, 7.2.2.l), no gene assigned.
- UDP-glucose + 1,2-Diacyl-sn-glycerol dihexadecanoyl <-> UDP + Monoglucosyl-1,2 dipalmitoylglycerol in the cytosol. palmitoyl-UDP-glucosyltransferase (monoglucosyl), no gene assigned.
- UDP-glucose + Monoglucosyl-1,2 dipalmitoylglycerol <-> UDP + Diglucosyl-1,2 dipalmitoylglycerol in the cytosol. palmitoyl-UDP-glucosyltransferase (diglucosyl), no gene assigned.
- 12 Reduced-ferredoxins + 40 H2O + 40 ATP + N2 <-> 12 Oxidized-ferredoxins + 40 ADP + 40 Phosphate + 2 NH3 + 26 H+ + 3 H2 in the cytosol. rxn41598_c (EC 1.18.6.2), no gene assigned.
- neryl cation <-> alpha-terpinyl cation + H2 in the cytosol. RXN-11281, no gene assigned.
- Isopentenyldiphosphate + DMAPP + H2 <-> PPi + 4 H+ + neryl diphosphate in the cytosol. RXN-11289, no gene assigned.
- neryl diphosphate + 3 H+ <-> neryl cation + PPi in the cytosol. RXN-11280, no gene assigned.
- alpha-terpinyl cation <-> H+ + (-)-beta-Phellandrene in the cytosol. RXN-11287, no gene assigned.
- 4 Cytochrome c2+ + O2 + 4 H+ <-> 4 Cytochrome c3+ + 2 H2O in the cytosol. Cytochrome C Oxidase (EC 1.7.2.1, 1.9.3.1), encoded by mcak:MCCS_12750 or macr:BHM04_05795 or macr:BHM04_03660 or macr:BHM04_05805 or sbac:BVH56_00310 or dex:HWD60_17585 or macr:BHM04_05800 or sbac:BVH56_00305.
- H2O + Nitrite + 2 Cytochrome c3+ <-> Nitrate + 3 H+ + 2 Cytochrome c2+ in the cytosol. Nitrite:(acceptor) oxidoreductase (EC 1.7.99.4), encoded by macr:BHM04_09575 or macr:BHM04_09570 or elp:P12B_c1661 or macr:BHM04_09560.

Genes: sgn:SGRA_0649, rva:Rvan_3095, met:M446_4990, macr:BHM04_02650, lje:BUE77_07800, macr:BHM04_09630, macr:BHM04_06750, cpas:Clopa_4724, bcz:BCE33L3128, pin:Ping_2916, ecog:FIV45_08635, dti:Desti_0450, hebr:AEBR_1492, cad:Curi_c28900, mhor:MSHOH_2111, kst:KSMBR1_1896, mbu:Mbur_2108, cdc:CD196_0477, pht:BLM14_10260, fsi:Flexsi_2012, mmh:Mmah_1021, gee:GM3708_805, aar:Acear_0873, trs:Terro_3196, caby:Cabys_1929, micg:GJV80_20440, vac:E4Z98_09110, vas:GT360_13010, macr:BHM04_02595, mcl:MCCL_1511, dhd:Dhaf_4849, sfq:C7J90_10750, bcy:Bcer98_3449, roc:HF520_02550, twi:Thewi_1113, mcl:MCCL_0980, oih:OB0220, lbh:Lbuc_1998, carc:NY10_1407, mcak:MCCS_24650, pfla:Pflav_073950, ssif:AL483_04915, psf:PSE_3210, macr:BHM04_02550, lagg:B0E33_10030, vei:Veis_0353, nde:NIDE0411, bju:BJ6T_83700, ahu:A6A40_03165, ser:SERP1494, macr:BHM04_00025, sgs:AVL59_43885, mmw:Mmwyl1_0488, mcak:MCCS_12750, macr:BHM04_05795, macr:BHM04_03660, macr:BHM04_05805, sbac:BVH56_00310, dex:HWD60_17585, macr:BHM04_05800, sbac:BVH56_00305, macr:BHM04_08455, macr:BHM04_03850, macr:BHM04_09575, macr:BHM04_09570, elp:P12B_c1661, macr:BHM04_09560, noa:BKM31_32915, macr:BHM04_07695, macr:BHM04_00375, sld:T261_0279, efi:OG1RF_11370, macr:BHM04_10640, macr:BHM04_02030, macr:BHM04_02035, macr:BHM04_07720, jda:BW727_101906, macr:BHM04_05905, slz:B5P37_05650, efa:EF1659, sta:STHERM_c19760, efl:EF62_2038, macr:BHM04_03580, wko:WKK_03690, amyb:BKN51_01920, slz:B5P37_05665, slz:B5P37_05660, macr:BHM04_05920, macr:BHM04_05915, rhi:NGR_b04470, lgy:T479_03710, macr:BHM04_08320, bthv:CQJ30_03015, macr:BHM04_08430, rhj:HZY79_12550, mcak:MCCS_19190, macr:BHM04_03145, tbc:A0O31_00185, pdh:B9T62_09705, dat:HRM2_10850, roc:HF520_08895, macr:BHM04_02015, kst:KSMBR1_2007, gsb:GSUB_06890, agw:QT03_C0001G0581, rsa:RSal33209_0845, macr:BHM04_04465, mcak:MCCS_01800, bmyc:DJ92_1849, macr:BHM04_07750, macr:BHM04_06325, macr:BHM04_03320, macr:BHM04_04700, macr:BHM04_04705, pdr:H681_15950, macr:BHM04_08300, macr:BHM04_01275, cpc:Cpar_1735, macr:BHM04_04325, ebw:BWG_0239, macr:BHM04_01210, cbv:U729_256